One subsystem of EMBL GEMs Paraburkholderia caryophylli Ballard 720, a genome-scale metabolic model of Paraburkholderia caryophylli Ballard 720: 3 reactions and 4 genes.
The model file names no subsystems; reactions are grouped by the subsystem or pathway that their identifiers have in BiGG, VMH, KEGG or MetaCyc, so a group may be only a fragment of its pathway.

1. R R  butanediol dehydrogenase, EC 1.1.1.4
   NAD+ + R R 2 3 Butanediol <-> H+ + NADH + R Acetoin  (cytosol)
   Genes: WP_085225584.1

2. Acetoin dehydrogenase
   NADP+ + R Acetoin -> H+ + NADPH + Diacetyl  (cytosol)
   Genes: WP_085228141.1

3. HCO3 equilibration reaction, EC 4.2.1.1
   CO2 + H2O <-> H+ + Bicarbonate  (cytosol)
   Genes: can or U0034_RS14785 (can also be spontaneous)

Subsystem: Butanoate metabolism